Pathway: Amoebiasis - Bos mutus (wild yak)
KEGG pathway bom05146
Organism: Bos mutus (wild yak) (Eukaryotes > Animals > Mammals > Artiodactyla)
Projected from a reference pathway through KEGG orthologs, so not all of it need apply to this organism.
Class: Human Diseases > Infectious disease: parasitic

Interactions and regulation (reference wiring, genes placed by orthology)
- HSPB1 indirectly inhibits NFKB1/RELA.
- GNAQ group (GNAQ, GNA11, GNA14, GNA15) indirectly activates PLCB4 group (PLCB4, PLCB1, PLCB3, PLCB2).
- PLCB4 group activates PRKCA/PRKCB/PRKCG via Diacylglycerol.
- GNAL/102266153 [GNAS]/102286123 [GNAS] indirectly activates ADCY1.
- IL1B activates IL1R1/IL1R2.
- IL1R1/IL1R2 indirectly activates NFKB1/RELA.
- The complex of CD14 + TLR2/TLR4 indirectly activates NFKB1/RELA.
- ITGB2/ITGAM activates PIK3R1 group (PIK3R1, PIK3R3, PIK3R2, PIK3CD, PIK3CA, PIK3CB).
- PIK3R1 group indirectly activates Hydrogen peroxide.
- PRDX1 inhibits Hydrogen peroxide.
- SERPINB13 group (SERPINB13, 102266689 [SERPINB], 102270419 [SERPINB], 102270717 [SERPINB], 102280345 [SERPINB], 102283923 [SERPINB], 102288365 [SERPINB], 138985421 [SERPINB]) inhibits 102286039 [CTSG]/102286316 [CTSG].

Genes
- PIK3CD (102274461): phosphatidylinositol 4,5-bisphosphate 3-kinase catalytic subunit delta isoform isoform X1 [K00922; EC 2.7.1.153]
- PIK3CA (102274553): phosphatidylinositol 4,5-bisphosphate 3-kinase catalytic subunit alpha isoform [K00922; EC 2.7.1.153]
- PIK3CB (102277548): phosphatidylinositol 4,5-bisphosphate 3-kinase catalytic subunit beta isoform [K00922; EC 2.7.1.153]
- 102286039: cathepsin G [K01319; EC 3.4.21.20]
- 102286316: cathepsin G [K01319; EC 3.4.21.20]
- ARG1 (102267551): arginase 1 [K01476; EC 3.5.3.1]
- ARG2 (102286322): arginase 2 [K01476; EC 3.5.3.1]
- CASP3 (102287348): caspase-3 [K02187; EC 3.4.22.56]
- NFKB1 (102286969): nuclear factor NF-kappa-B p105 subunit isoform X1 [K02580]
- PIK3R1 (102266922): phosphatidylinositol 3-kinase regulatory subunit alpha isoform X1 [K02649]
- PIK3R3 (102280296): phosphatidylinositol 3-kinase regulatory subunit gamma isoform X1 [K02649]
- PIK3R2 (102286868): phosphatidylinositol 3-kinase regulatory subunit beta [K02649]
- PRKCA (102278724): protein kinase C alpha type isoform X1 [K02677; EC 2.7.11.13]
- TNF (102277911): tumor necrosis factor isoform X1 [K03156]
- C8A (102270128): complement component C8 alpha chain [K03997]
- C8B (102269851): complement component C8 beta chain [K03998]
- C9 (102268858): complement component C9 [K04000]
- PRKACB (102269124): cAMP-dependent protein kinase catalytic subunit beta isoform X1 [K04345; EC 2.7.11.11]
- PRKACA (102281757): LOW QUALITY PROTEIN: cAMP-dependent protein kinase catalytic subunit alpha [K04345; EC 2.7.11.11]
- IL1R1 (102271047): interleukin-1 receptor type 1 [K04386]
- IL1R2 (102271891): interleukin 1 receptor type 2 [K04387]
- CD14 (102270488): monocyte differentiation antigen CD14 isoform X1 [K04391]
- HSPB1 (102271616): heat shock protein beta-1 [K04455]
- IL1B (102282890): interleukin-1 beta [K04519]
- 102266153: guanine nucleotide-binding protein G(s) subunit alpha isoforms XLas [K04632]
- 102286123: neuroendocrine secretory protein 55 [K04632]
- GNAL (102272478): guanine nucleotide-binding protein G(olf) subunit alpha isoform X1 [K04633]
- GNAQ (102287414): G protein subunit alpha q [K04634]
- GNA11 (102287661): LOW QUALITY PROTEIN: guanine nucleotide-binding protein subunit alpha-11 [K04635]
- GNA14 (102287133): guanine nucleotide-binding protein subunit alpha-14 [K04636]
- GNA15 (102287374): guanine nucleotide-binding protein subunit alpha-15 isoform X1 [K04637]
- IFNG (102267095): interferon gamma [K04687]
- RELA (102268417): transcription factor p65 [K04735]
- IL6 (102287919): interleukin-6 [K05405]
- IL12A (102276398): interleukin-12 subunit alpha [K05406]
- IL12B (102283689): interleukin-12 subunit beta [K05425]
- CSF2 (102275474): granulocyte-macrophage colony-stimulating factor [K05427]
- IL10 (102270457): interleukin-10 [K05443]
- 102269246: growth-regulated protein homolog gamma isoform X2 [K05505]
- CXCL2 (102269530): C-X-C motif chemokine 2 [K05505]
- 102271974: growth-regulated protein homolog beta [K05505]
- LAMC1 (102268051): laminin subunit gamma-1 [K05635]
- LAMB1 (102278503): laminin subunit beta-1 [K05636]
- LAMA1 (102275509): LOW QUALITY PROTEIN: laminin subunit alpha-1 [K05637]
- LAMA2 (102287620): laminin subunit alpha-2 [K05637]
- ACTN4 (102275865): actinin alpha 4 [K05699]
- ACTN1 (102287647): actinin alpha 1 [K05699]
- VCL (102277897): vinculin [K05700]
- FN1 (102280180): fibronectin isoform X1 [K05717]
- PTK2 (102280095): LOW QUALITY PROTEIN: focal adhesion kinase 1 [K05725; EC 2.7.10.2]
- PLCB4 (102264989): 1-phosphatidylinositol 4,5-bisphosphate phosphodiesterase beta-4 isoform X1 [K05858; EC 3.1.4.11]
- PLCB1 (102273347): 1-phosphatidylinositol 4,5-bisphosphate phosphodiesterase beta-1 isoform X1 [K05858; EC 3.1.4.11]
- PLCB3 (102276260): 1-phosphatidylinositol 4,5-bisphosphate phosphodiesterase beta-3 isoform X1 [K05858; EC 3.1.4.11]
- PLCB2 (102278948): LOW QUALITY PROTEIN: 1-phosphatidylinositol 4,5-bisphosphate phosphodiesterase beta-2 [K05858; EC 3.1.4.11]
- COL1A1 (102265105): collagen alpha-1(I) chain [K06236]
- COL1A2 (102267202): collagen alpha-2(I) chain [K06236]
- COL4A4 (102265778): collagen alpha-4(IV) chain [K06237]
- COL4A5 (102271607): collagen alpha-5(IV) chain [K06237]
- COL4A6 (102272072): collagen alpha-6(IV) chain isoform X1 [K06237]
- COL4A2 (102282491): collagen alpha-2(IV) chain [K06237]
- COL4A1 (102282767): collagen alpha-1(IV) chain [K06237]
- COL4A3 (102285223): collagen alpha-3(IV) chain isoform X1 [K06237]
- LAMA5 (102266736): laminin subunit alpha-5 [K06240]
- LAMA3 (102287154): LOW QUALITY PROTEIN: laminin subunit alpha-3 [K06240]
- LAMA4 (102282139): laminin subunit alpha-4 isoform X1 [K06241]
- LAMB2 (102278118): laminin subunit beta-2 [K06243]
- 102282698: laminin subunit beta-2 [K06243]
- LAMB3 (102274964): laminin subunit beta-3 [K06244]
- LAMB4 (102281573): LOW QUALITY PROTEIN: laminin subunit beta-4 [K06245]
- LAMC2 (102268327): laminin subunit gamma-2 [K06246]
- LAMC3 (102265732): laminin subunit gamma-3 [K06247]
- 102267156: T-cell surface glycoprotein CD1b-2 [K06448]
- 102273986: antigen-presenting glycoprotein CD1d-like [K06448]
- 102281126: LOW QUALITY PROTEIN: T-cell surface glycoprotein CD1a [K06448]
- 102287338: T-cell surface glycoprotein CD1b-3 [K06448]
- CD1E (102287826): T-cell surface glycoprotein CD1e, membrane-associated [K06448]
- 102288394: LOW QUALITY PROTEIN: T-cell surface glycoprotein CD1a [K06448]
- 106700515: LOW QUALITY PROTEIN: T-cell surface glycoprotein CD1b-2 [K06448]
- ITGAM (102270519): integrin subunit alpha M [K06461]
- ITGB2 (102285348): integrin beta-2 [K06464]
- 102268126: tyrosine-protein phosphatase non-receptor type substrate 1 [K06856]
- 102283173: Ig heavy chain V region PJ14 [K06856]
- RAB5A (102272703): RAB5A, member RAS oncogene family [K07887]
- RAB5B (102276679): RAB5B, member RAS oncogene family [K07888]
- RAB5C (102284247): RAB5C, member RAS oncogene family [K07889]
- RAB7A (102270065): RAB7A, member RAS oncogene family [K07897; EC 3.6.5.2]
- RAB7B (102264639): RAB7B, member RAS oncogene family [K07898]
- ADCY1 (102267116): adenylate cyclase type 1 [K08041; EC 4.6.1.1]
- CXCL8 (102268124): interleukin-8 [K10030]
- 138988315: C-X-C motif chemokine 15-like [K10030]
- TLR2 (102268835): toll-like receptor 2 [K10159]
- TLR4 (102288174): LOW QUALITY PROTEIN: toll-like receptor 4 [K10160]
- 102279739: mucin-2 [K10955]
- NOS2 (102265893): nitric oxide synthase, inducible isoform X1 [K13241; EC 1.14.13.39]
- PRDX1 (102277875): peroxiredoxin 1 [K13279; EC 1.11.1.24]
- TGFB1 (102283357): transforming growth factor beta-1 proprotein isoform X2 [K13375]
- TGFB2 (102283491): transforming growth factor beta-2 proprotein isoform X1 [K13376]
- TGFB3 (102265567): transforming growth factor beta-3 proprotein [K13377]
- 102266689: serpin B9 [K13963]
- SERPINB13 (102267568): serpin B13 isoform X1 [K13963]
- 102270419: serpin B10 [K13963]
- 102270717: LOW QUALITY PROTEIN: serpin B4 [K13963]
- 102280345: serpin B6 isoform X1 [K13963]
- 102283923: serpin B3 [K13963]
- 102288365: LOW QUALITY PROTEIN: serpin B6 [K13963]
- 138985421: serpin B3-like [K13963]
- PRKCB (102274116): protein kinase C beta type isoform X1 [K19662; EC 2.7.11.13]
- PRKCG (102265831): protein kinase C gamma type [K19663; EC 2.7.11.13]
- COL3A1 (102279325): collagen type III alpha 1 chain [K19720]
